A KEGG organism pathway
Organism: Streptomyces changanensis (Prokaryotes > Bacteria > Actinomycetota > Streptomyces)
Genes are placed on KEGG's reference pathway by orthology. The organism may not use every step.

[Reaction sequence 1]
Step 1: beta-D-Glucose 6-phosphate => D-Glucono-1,5-lactone 6-phosphate. beta-D-Glucose 6-phosphate + NADP+ <=> D-Glucono-1,5-lactone 6-phosphate + NADPH + H+ (R02736, EC 1.1.1.363, 1.1.1.49). Catalysed by glucose-6-phosphate 1-dehydrogenase: zwf (NRO40_06410). Alternatively: beta-D-Glucose 6-phosphate + NAD+ <=> D-Glucono-1,5-lactone 6-phosphate + NADH + H+ (R10907, EC 1.1.1.363). Catalysed by glucose-6-phosphate 1-dehydrogenase: zwf.
Step 2: D-Glucono-1,5-lactone 6-phosphate => 6-Phospho-D-gluconate. D-Glucono-1,5-lactone 6-phosphate + H2O <=> 6-Phospho-D-gluconate (R02035, EC 3.1.1.31). Catalysed by 6-phosphogluconolactonase: pgl (NRO40_06420).
Step 3: 6-Phospho-D-gluconate => D-Ribulose 5-phosphate. 6-Phospho-D-gluconate + NADP+ <=> D-Ribulose 5-phosphate + CO2 + NADPH + H+ (R01528, EC 1.1.1.44). Catalysed by 6-phosphogluconate dehydrogenase: gnd (NRO40_14825). Alternatively: 6-Phospho-D-gluconate + NAD+ <=> D-Ribulose 5-phosphate + CO2 + NADH + H+ (R10221, EC 1.1.1.343). Catalysed by 6-phosphogluconate dehydrogenase: gnd.
Step 4: D-Ribulose 5-phosphate <=> D-Xylulose 5-phosphate (R01529, EC 5.1.3.1). Catalysed by ribulose-phosphate 3-epimerase: rpe (NRO40_04140).
Step 5: From the product of step 3: D-Ribulose 5-phosphate <=> D-Ribose 5-phosphate. D-Ribose 5-phosphate <=> D-Ribulose 5-phosphate (R01056, EC 5.3.1.6). Catalysed by ribose 5-phosphate isomerase B: NRO40_09530.
Step 6: D-Ribose 5-phosphate + D-Xylulose 5-phosphate <=> Sedoheptulose 7-phosphate + D-Glyceraldehyde 3-phosphate. Sedoheptulose 7-phosphate + D-Glyceraldehyde 3-phosphate <=> D-Ribose 5-phosphate + D-Xylulose 5-phosphate (R01641, EC 2.2.1.1). Catalysed by transketolase: tkt (NRO40_06400), NRO40_24895.
Step 7: Sedoheptulose 7-phosphate + D-Glyceraldehyde 3-phosphate <=> D-Erythrose 4-phosphate + D-Fructose 6-phosphate (R08575, EC 2.2.1.2). Catalysed by transaldolase: tal (NRO40_06405).
Step 8: D-Erythrose 4-phosphate + D-Xylulose 5-phosphate <=> D-Fructose 6-phosphate + D-Glyceraldehyde 3-phosphate. D-Fructose 6-phosphate + D-Glyceraldehyde 3-phosphate <=> D-Erythrose 4-phosphate + D-Xylulose 5-phosphate (R01067, EC 2.2.1.1). Catalysed by transketolase: tkt, NRO40_24895.
Step 9: D-Fructose 6-phosphate <=> alpha-D-Glucose 6-phosphate. alpha-D-Glucose 6-phosphate <=> D-Fructose 6-phosphate (R13199, EC 5.3.1.9). Catalysed by glucose-6-phosphate isomerase: pgi (NRO40_06435).
Step 10: alpha-D-Glucose 6-phosphate <=> beta-D-Glucose 6-phosphate (R02739, EC 5.3.1.9). Catalysed by glucose-6-phosphate isomerase: pgi.

[Reaction sequence 2 (genes listed for only part of it)]
Step 1: D-Ribulose 5-phosphate + Formaldehyde <=> D-arabino-Hex-3-ulose 6-phosphate. Reaction R05338. No gene is listed for this step.
Step 2: D-arabino-Hex-3-ulose 6-phosphate <=> D-Fructose 6-phosphate. Reaction R05339. No gene is listed for this step.
Step 3: D-Fructose 6-phosphate => D-Fructose 1,6-bisphosphate. ATP + D-Fructose 6-phosphate <=> ADP + D-Fructose 1,6-bisphosphate (R00756, EC 2.7.1.11). Catalysed by ATP-dependent phosphofructokinase / diphosphate-dependent phosphofructokinase: NRO40_03255, NRO40_20915.
Step 4: D-Fructose 1,6-bisphosphate <=> D-Glyceraldehyde 3-phosphate. D-Fructose 1,6-bisphosphate <=> Glycerone phosphate + D-Glyceraldehyde 3-phosphate (R01068, EC 4.1.2.13). Catalysed by fructose-bisphosphate aldolase, class II: NRO40_13465, fbaA (NRO40_15965).

[Further reactions]
* 2-Dehydro-3-deoxy-6-phospho-D-gluconate <=> D-Glyceraldehyde 3-phosphate + Pyruvate (R05605, EC 4.1.2.14). Catalysed by 2-dehydro-3-deoxyphosphogluconate aldolase / (4S)-4-hydroxy-2-oxoglutarate aldolase: eda (NRO40_07950).
* D-Ribose 5-phosphate <=> 5-Phospho-alpha-D-ribose 1-diphosphate. ATP + D-Ribose 5-phosphate <=> AMP + 5-Phospho-alpha-D-ribose 1-diphosphate (R01049, EC 2.7.6.1). Catalysed by ribose-phosphate pyrophosphokinase: NRO40_12035.
* 2-Dehydro-3-deoxy-D-gluconate => 2-Dehydro-3-deoxy-6-phospho-D-gluconate. ATP + 2-Dehydro-3-deoxy-D-gluconate <=> ADP + 2-Dehydro-3-deoxy-6-phospho-D-gluconate (R01541, EC 2.7.1.45). Catalysed by 2-dehydro-3-deoxygluconokinase: NRO40_19125.
* D-Fructose 6-phosphate <=> D-Fructose 1,6-bisphosphate. Diphosphate + D-Fructose 6-phosphate <=> Orthophosphate + D-Fructose 1,6-bisphosphate (R00764, EC 2.7.1.90). Catalysed by ATP-dependent phosphofructokinase / diphosphate-dependent phosphofructokinase: NRO40_03255, NRO40_20915.
* D-Fructose 1,6-bisphosphate => D-Fructose 6-phosphate. D-Fructose 1,6-bisphosphate + H2O <=> D-Fructose 6-phosphate + Orthophosphate (R00762, EC 3.1.3.11). Catalysed by fructose-1,6-bisphosphatase II: glpX (NRO40_19360).
* alpha-D-Glucose 6-phosphate <=> beta-D-Fructose 6-phosphate (R02740, EC 5.3.1.9). Catalysed by glucose-6-phosphate isomerase: pgi.
* D-Gluconic acid => 6-Phospho-D-gluconate. ATP + D-Gluconic acid <=> ADP + 6-Phospho-D-gluconate (R01737, EC 2.7.1.12). Catalysed by gluconokinase: NRO40_02690, NRO40_05200.
* D-Glucono-1,5-lactone => D-Gluconic acid. D-Glucono-1,5-lactone + H2O <=> D-Gluconic acid (R01519, EC 3.1.1.17). Catalysed by gluconolactonase: NRO40_00170.
* D-Ribose <=> D-Ribose 5-phosphate. ATP + D-Ribose <=> ADP + D-Ribose 5-phosphate (R01051, EC 2.7.1.15). Catalysed by ribokinase: NRO40_00305.
* 2-Deoxy-D-ribose 5-phosphate <=> D-Glyceraldehyde 3-phosphate. 2-Deoxy-D-ribose 5-phosphate <=> D-Glyceraldehyde 3-phosphate + Acetaldehyde (R01066, EC 4.1.2.4). Catalysed by deoxyribose-phosphate aldolase: deoC (NRO40_18835).
* Deoxyribose <=> 2-Deoxy-D-ribose 5-phosphate. 2-Deoxy-D-ribose 5-phosphate + ADP <=> Deoxyribose + ATP (R02750, EC 2.7.1.15). Catalysed by ribokinase: NRO40_00305.

[Other genes on the map]
* NRO40_02680: glucose 1-dehydrogenase [K22969; EC 1.1.1.47]

[Compounds on the reference map, across all species]
Pyruvate; D-Glucose; D-Fructose 6-phosphate; D-Ribose 5-phosphate; D-Glyceraldehyde 3-phosphate; 5-Phospho-alpha-D-ribose 1-diphosphate; D-Ribose; 3-Phospho-D-glycerate; D-Glucono-1,5-lactone; D-Ribulose 5-phosphate; 2-Dehydro-3-deoxy-D-gluconate; beta-D-Glucose; D-Xylulose 5-phosphate; D-Gluconic acid; D-Glycerate; D-Erythrose 4-phosphate; 6-Phospho-D-gluconate; D-Fructose 1,6-bisphosphate; D-Glyceraldehyde; alpha-D-Ribose 1-phosphate; 2-Phospho-D-glycerate; alpha-D-Glucose 6-phosphate; 2-Deoxy-D-ribose 1-phosphate; 2-Deoxy-D-ribose 5-phosphate; D-Ribose 1,5-bisphosphate; beta-D-Glucose 6-phosphate; D-Ribulose 1,5-bisphosphate; 6-Phospho-2-dehydro-D-gluconate; D-Glucono-1,5-lactone 6-phosphate; Deoxyribose; Sedoheptulose; 2-Amino-2-deoxy-D-gluconate; 2-Dehydro-3-deoxy-6-phospho-D-gluconate; Sedoheptulose 7-phosphate; D-arabino-Hex-3-ulose 6-phosphate; 2-Keto-D-gluconic acid; D-Glucosaminate-6-phosphate

This pathway is Pentose phosphate pathway - Streptomyces changanensis.
KEGG pathway schg00030
Class: Metabolism > Carbohydrate metabolism

The pentose phosphate pathway is a process of glucose turnover that produces NADPH as reducing equivalents and pentoses as essential parts of nucleotides. There are two different phases in the pathway. One is irreversible oxidative phase in which glucose-6P is converted to ribulose-5P by oxidative decarboxylation, and NADPH is generated. The other is reversible non-oxidative phase in which phosphorylated sugars are interconverted to generate xylulose-5P, ribulose-5P, and ribose-5P. Phosphoribosyl pyrophosphate (PRPP) formed from ribose-5P is an activated compound used in the biosynthesis of histidine and purine/pyrimidine nucleotides. This pathway map also shows the Entner-Doudoroff pathway where 6-P-gluconate is dehydrated and then cleaved into pyruvate and glyceraldehyde-3P.

[Modules complete in this genome]
* Pentose phosphate pathway (Pentose phosphate cycle) (M00004)
* PRPP biosynthesis, ribose-5P => PRPP (M00005)
* Pentose phosphate pathway, oxidative phase, glucose-6P => ribulose-5P (M00006)
* Pentose phosphate pathway, non-oxidative phase, fructose-6P => ribose-5P (M00007)

[Related pathways]
* Glycolysis / Gluconeogenesis; Pentose and glucuronate interconversions; Galactose metabolism; Purine metabolism; Pyrimidine metabolism; Histidine metabolism; Glyoxylate and dicarboxylate metabolism; Vitamin B6 metabolism
